A KEGG organism pathway
Organism: Pseudolabrys taiwanensis (Prokaryotes > Bacteria > Alphaproteobacteria > Pseudolabrys)
Genes are placed on KEGG's reference pathway by orthology. The organism may not use every step.

Reaction sequence 1 (genes listed for only part of it):
1. Pyruvate => (R)-2-Methylmalate. Reaction R07399. No gene is listed for this step.
2. (R)-2-Methylmalate <=> 2-Methylmaleate. (R)-2-Methylmalate <=> 2-Methylmaleate + H2O (R03896, EC 4.2.1.35). Catalysed by 3-isopropylmalate/(R)-2-methylmalate dehydratase large subunit: leuC (DW352_10515), leuC (DW352_19830); 3-isopropylmalate/(R)-2-methylmalate dehydratase small subunit: leuD (DW352_10525), leuD (DW352_19805).
3. 2-Methylmaleate <=> D-erythro-3-Methylmalate. 2-Methylmaleate + H2O <=> D-erythro-3-Methylmalate (R03898, EC 4.2.1.35). Catalysed by 3-isopropylmalate/(R)-2-methylmalate dehydratase large subunit: leuC; 3-isopropylmalate/(R)-2-methylmalate dehydratase small subunit: leuD.
4. D-erythro-3-Methylmalate <=> 2-Oxobutanoate. 2-Oxobutanoate + CO2 + NADH + H+ <=> D-erythro-3-Methylmalate + NAD+ (R00994, EC 1.1.1.85). Catalysed by 3-isopropylmalate dehydrogenase: leuB (DW352_19735).

Further reactions:
* Pyruvate => Parapyruvate. Parapyruvate <=> 2 Pyruvate (R00008, EC 4.1.3.17). Catalysed by 4-hydroxy-4-methyl-2-oxoglutarate aldolase: ligK (DW352_26320).
* Pyruvate => (S)-2-Acetolactate. (S)-2-Acetolactate + CO2 <=> 2 Pyruvate (R00226, EC 2.2.1.6). Catalysed by acetolactate synthase I/II/III large subunit: DW352_01125, DW352_07420, DW352_08120, DW352_11035, DW352_12740, DW352_17180, DW352_17185, DW352_21400, DW352_25695; acetolactate synthase I/III small subunit: DW352_25700.
* Propanoyl-CoA + Glyoxylate <=> L-erythro-3-Methylmalyl-CoA (R00934, EC 4.1.3.24). Catalysed by malyl-CoA/(S)-citramalyl-CoA lyase: DW352_05470.
* L-erythro-3-Methylmalyl-CoA <=> 2-Methylfumaryl-CoA. L-erythro-3-Methylmalyl-CoA <=> 2-Methylfumaryl-CoA + H2O (R05076, EC 4.2.1.148). Catalysed by 2-methylfumaryl-CoA hydratase: DW352_19690.
* Itaconate <=> Itaconyl-CoA. ATP + Itaconate + CoA <=> ADP + Orthophosphate + Itaconyl-CoA (R02404, EC 6.2.1.5). Catalysed by succinyl-CoA synthetase alpha subunit: DW352_20035; succinyl-CoA synthetase beta subunit: DW352_20030.
* Itaconyl-CoA <=> Itaconate. Succinyl-CoA + Itaconate <=> Succinate + Itaconyl-CoA (R02407, EC 2.8.3.-). Catalysed by itaconate CoA-transferase: DW352_17065.
* (3S)-Citramalyl-CoA <=> Pyruvate. (3S)-Citramalyl-CoA <=> Acetyl-CoA + Pyruvate (R00237, EC 4.1.3.25). Catalysed by malyl-CoA/(S)-citramalyl-CoA lyase: DW352_05470.
* (3S)-Citramalyl-CoA <=> Itaconyl-CoA. (3S)-Citramalyl-CoA <=> Itaconyl-CoA + H2O (R02491, EC 4.2.1.56). Catalysed by itaconyl-CoA hydratase: DW352_15335.
* (S)-2-Methylmalate <=> (3S)-Citramalyl-CoA. Succinyl-CoA + (S)-2-Methylmalate <=> Succinate + (3S)-Citramalyl-CoA (R03154, EC 2.8.3.22). Catalysed by itaconate CoA-transferase: DW352_17065.

Name of this pathway: C5-Branched dibasic acid metabolism - Pseudolabrys taiwanensis
KEGG pathway ptaw00660
Class: Metabolism > Carbohydrate metabolism
